DNA replication in Photobacterium swingsii

Class: Genetic information processing. Proteins placed by automatic annotation (unreviewed entries).

Member: ribonucleoside-diphosphate reductase (EC 1.17.4.1). Genes: C9I94_08960 (A0A0J8VGB7), C9I94_02510 (A0A0J8VI01), nrdF (C9I94_08965, A0A0J8Y1Q3)
  a 2'-deoxyribonucleoside 5'-diphosphate + [thioredoxin]-disulfide + H2O = a ribonucleoside 5'-diphosphate + [thioredoxin]-dithiol [RHEA:23252]
Other members. Genes: C9I94_02505 (A0A0J8Y3I8)
